Pyridoxine 5'-phosphate biosynthesis in Amphritea opalescens

Class: Cofactor biosynthesis. Proteins placed by automatic annotation (unreviewed entries).

Sub-pathway: pyridoxine 5'-phosphate from D-erythrose 4-phosphate
Step 2 of 5: 4-phosphoerythronate dehydrogenase (EC 1.1.1.290). Genes: pdxB (EH243_07905, A0A430KSQ6)
  4-phospho-D-erythronate + NAD(+) = (R)-3-hydroxy-2-oxo-4-phosphooxybutanoate + NADH + H(+) [RHEA:18829]
Step 3 of 5: phosphoserine transaminase (EC 2.6.1.52). Genes: serC (EH243_13850, A0A430KNR8)
  4-(phosphooxy)-L-threonine + 2-oxoglutarate = (R)-3-hydroxy-2-oxo-4-phosphooxybutanoate + L-glutamate [RHEA:16573]
  O-phospho-L-serine + 2-oxoglutarate = 3-phosphooxypyruvate + L-glutamate [RHEA:14329]
Step 4 of 5: 4-hydroxythreonine-4-phosphate dehydrogenase (EC 1.1.1.262). Genes: pdxA (EH243_04050, A0A430KTL4)
  4-(phosphooxy)-L-threonine + NAD(+) = 3-amino-2-oxopropyl phosphate + CO2 + NADH [RHEA:32275]
Step 5 of 5: pyridoxine 5'-phosphate synthase (EC 2.6.99.2). Genes: pdxJ (EH243_09095, A0A430KQU3)
  3-amino-2-oxopropyl phosphate + 1-deoxy-D-xylulose 5-phosphate = pyridoxine 5'-phosphate + phosphate + 2 H2O + H(+) [RHEA:15265]
